Oxidative Phosphorylation in Legionella londiniensis ATCC 49505
Subsystem of EMBL GEMs Legionella londiniensis ATCC 49505, a genome-scale metabolic model of Legionella londiniensis ATCC 49505. It holds 16 reactions and 22 genes.
The model file names no subsystems; reactions are grouped by the subsystem or pathway that their identifiers have in BiGG, VMH, KEGG or MetaCyc, so a group may be only a fragment of its pathway.

1. Calcium transport via ABC system, EC 3.6.3.8
   ATP [cytosol] + H2O [cytosol] + Calcium [extracellular space] -> ADP [cytosol] + Calcium [cytosol] + H+ [cytosol] + Phosphate [cytosol]
   Genes: WP_058529483.1

2. Cytochrome oxidase bd (ubiquinol-8: 2 protons)
   2 H+ [cytosol] + 0.5 O2 [cytosol] + Ubiquinol-8 [cytosol] -> H2O [cytosol] + Ubiquinone-8 [cytosol] + 2 H+ [extracellular space]
   Genes: WP_058528143.1 and WP_058528144.1

3. Cytochrome oxidase bd (ubiquinol-8: 2 protons) (periplasm)
   2 H+ [cytosol] + 0.5 O2 [cytosol] + Ubiquinol-8 [cytosol] -> H2O [cytosol] + Ubiquinone-8 [cytosol] + 2 H+ [periplasm]
   Genes: WP_058528143.1 and WP_058528144.1

4. Glycerol-3-phosphate dehydrogenase (ubiquinone-8)
   Glycerol 3-phosphate + Ubiquinone-8 -> Dihydroxyacetone phosphate + Ubiquinol-8  (cytosol)
   Genes: WP_058529492.1

5. Glucose dehydrogenase (ubiquinone-8 as acceptor) (periplasm)
   Ubiquinone-8 [cytosol] + D-Glucose [periplasm] + H2O [periplasm] -> Ubiquinol-8 [cytosol] + D-Gluconate [periplasm] + H+ [periplasm]
   Genes: WP_058529139.1

6. NAD transhydrogenase, EC 1.6.1.3
   NAD+ + NADPH -> NADH + NADP+  (cytosol)
   Genes: WP_058529305.1 and WP_058529307.1

7. Nitrite Reductase (NADH), EC 1.7.1.4
   5 H+ + 3 NADH + Nitrite -> 2 H2O + 3 NAD+ + Ammonium  (cytosol)

8. Succinate dehydrogenase (irreversible)
   Ubiquinone-8 + Succinate -> Fumarate + Ubiquinol-8  (cytosol)
   Genes: WP_058528286.1 and WP_058528287.1 and WP_058528288.1 and WP_058528326.1

9. NAD(P) transhydrogenase, EC 1.6.1.1
   NADH [cytosol] + NADP+ [cytosol] + 2 H+ [extracellular space] -> 2 H+ [cytosol] + NAD+ [cytosol] + NADPH [cytosol]
   Genes: WP_058529305.1 and WP_058529307.1

10. NAD(P) transhydrogenase (periplasm), EC 1.6.1.1
   NADH [cytosol] + NADP+ [cytosol] + 2 H+ [periplasm] -> 2 H+ [cytosol] + NAD+ [cytosol] + NADPH [cytosol]
   Genes: WP_058529305.1 and WP_058529307.1

11. Thioredoxin reductase (NADPH), EC 1.8.1.9
   H+ + NADPH + Oxidized thioredoxin -> NADP+ + Reduced thioredoxin  (cytosol)
   Genes: WP_058528873.1 or WP_058529389.1 or (WP_058528873.1 and WP_058529389.1) or (WP_058528873.1 and WP_058529963.1)

12. CYO1b
   0.5 O2 + 2 Ferrocytochrome c C42H53FeN8O6S2 -> H2O + 2 Ferricytochrome c  (cytosol)
   Genes: WP_058529914.1 and WP_058529915.1 and WP_058529916.1 and WP_058529917.1

13. CYO1 KT
   2 H+ [cytosol] + Ubiquinol-8 [cytosol] + 2 Ferricytochrome c [cytosol] -> Ubiquinone-8 [cytosol] + 2 H+ [periplasm] + 2 Ferrocytochrome c C42H53FeN8O6S2 [cytosol]
   Genes: WP_058529834.1 and WP_058529835.1 and WP_083503327.1

14. Cytochrome oxidase bd (menaquinol-8: 2 protons) (periplasm)
   2 H+ [cytosol] + Menaquinol 8 [cytosol] + 0.5 O2 [cytosol] -> H2O [cytosol] + Menaquinone 8 [cytosol] + 2 H+ [periplasm]
   Genes: WP_058528143.1 and WP_058528144.1

15. NADH dehydrogenase (menaquinone-8 & 0 protons)
   H+ + Menaquinone 8 + NADH -> Menaquinol 8 + NAD+  (cytosol)
   Genes: WP_058530027.1

16. NADPH Quinone Reductase (Menaquinone-8)
   H+ + Menaquinone 8 + NADPH -> Menaquinol 8 + NADP+  (cytosol)
   Genes: WP_058530027.1

Genes: WP_058529483.1, WP_058529914.1, WP_058529915.1, WP_058529916.1, WP_058529917.1, WP_058529834.1, WP_058529835.1, WP_083503327.1, WP_058528143.1, WP_058528144.1, WP_058529492.1, WP_058529139.1, WP_058530027.1, WP_058529305.1, WP_058529307.1, WP_058528286.1, WP_058528287.1, WP_058528288.1, WP_058528326.1, WP_058528873.1, WP_058529389.1, WP_058529963.1